Organism: Rhodoferax fermentans. Proteins placed by automatic annotation (unreviewed entries).

Sub-pathway: XMP from IMP
Step 1 of 1: IMP dehydrogenase (EC 1.1.1.205). Genes: guaB (RF819_14545, A0A1T1AV12)
  IMP + NAD(+) + H2O = XMP + NADH + H(+) [RHEA:11708]

Pathway: XMP biosynthesis via de novo pathway (purine metabolism) in Rhodoferax fermentans.
